Organism: Mus musculus (translated from human by orthology)

Regulation collected from pathway and interaction resources:
1. Ar (Androgen receptor) regulates transcription of [this gene product] [HTRIdb; PMID 20610535]
2. Foxp3 (Forkhead box protein P3) regulates transcription of [this gene product] [HTRIdb; PMID 20554955]

Target: Pudp
Identifier: A0A0C3SFZ4